# Cell wall organisation > pectin > modification and degradation > pectin acetylation > polysaccharide O-acetyltransferase (PMR5)

Organism: Arabidopsis thaliana
Source: MapMan bin assignment (MapMan store resource 532)

Genes assigned to this bin (2):
- PMR5 (Pmr5/Cas1p GDSL/SGNH-like acyl-esterase family protein (DUF828))
- TBL45 (TRICHOME BIREFRINGENCE-LIKE 45)

Identifier: 21.3.5.4.1
Parent bin: Cell wall organisation > pectin > modification and degradation > pectin acetylation
